One carbon pool by folate - Chryseobacterium gambrini
KEGG pathway cgam00670
Organism: Chryseobacterium gambrini (Prokaryotes > Bacteria > Bacteroidota > Chryseobacterium)
Genes are placed on KEGG's reference pathway by orthology. The organism may not use every step.
Only part of this genome's gene assignments is listed here.
Class: Metabolism > Metabolism of cofactors and vitamins

[Methionine degradation (module M00035, partly present)]
1) L-Methionine => S-Adenosyl-L-methionine. Orthophosphate + Diphosphate + S-Adenosyl-L-methionine <=> ATP + L-Methionine + H2O (R00177, EC 2.5.1.6). Catalysed by S-adenosylmethionine synthetase: metK (PFY09_11455).
2) S-Adenosyl-L-methionine => S-Adenosyl-L-homocysteine. Reaction R04858.
3) S-Adenosyl-L-homocysteine => L-Homocysteine. S-Adenosyl-L-homocysteine + H2O <=> Adenosine + L-Homocysteine (R00192, EC 3.13.2.1). Catalysed by adenosylhomocysteinase: ahcY (PFY09_06325).
4) L-Serine + L-Homocysteine => L-Cystathionine. Reaction R01290.

[Further reactions]
5-Methyltetrahydrofolate <=> Tetrahydrofolate. 5-Methyltetrahydrofolate + L-Homocysteine <=> Tetrahydrofolate + L-Methionine (R00946, EC 2.1.1.13). Catalysed by 5-methyltetrahydrofolate--homocysteine methyltransferase: metH (PFY09_15510).
Tetrahydrofolate <=> 5,10-Methylenetetrahydrofolate. [Protein]-S8-aminomethyldihydrolipoyllysine + Tetrahydrofolate <=> Dihydrolipoylprotein + 5,10-Methylenetetrahydrofolate + Ammonia (R04125, EC 2.1.2.10). Catalysed by glycine cleavage system T protein (aminomethyltransferase): gcvT (PFY09_20735).
5,10-Methylenetetrahydrofolate => 5-Methyltetrahydrofolate. 5-Methyltetrahydrofolate + NAD+ <=> 5,10-Methylenetetrahydrofolate + NADH + H+ (R07168, EC 1.5.1.54). Catalysed by methylenetetrahydrofolate reductase (NADH): metF (PFY09_15520).
5,10-Methenyltetrahydrofolate => Folinic acid. Folinic acid <=> 5,10-Methenyltetrahydrofolate + H2O (R02300, EC 2.1.2.10). Catalysed by glycine cleavage system T protein (aminomethyltransferase): gcvT.
5,10-Methenyltetrahydrofolate => Tetrahydrofolate. 5'-Phosphoribosylglycinamide + 5,10-Methenyltetrahydrofolate + H2O <=> 5'-Phosphoribosyl-N-formylglycinamide + Tetrahydrofolate (R04326, EC 2.1.2.2). Catalysed by phosphoribosylglycinamide formyltransferase 1: purN (PFY09_00165).
10-Formyltetrahydrofolate <=> Tetrahydrofolate. 10-Formyltetrahydrofolate + 5'-Phosphoribosylglycinamide <=> Tetrahydrofolate + 5'-Phosphoribosyl-N-formylglycinamide (R04325, EC 2.1.2.2). Catalysed by phosphoribosylglycinamide formyltransferase 1: purN.
10-Formyltetrahydrofolate <=> Tetrahydrofolate. 10-Formyltetrahydrofolate + 1-(5'-Phosphoribosyl)-5-amino-4-imidazolecarboxamide <=> Tetrahydrofolate + 1-(5'-Phosphoribosyl)-5-formamido-4-imidazolecarboxamide (R04560, EC 2.1.2.3). Catalysed by phosphoribosylaminoimidazolecarboxamide formyltransferase / IMP cyclohydrolase: purH (PFY09_00170).

[Other genes on the map]
gcvP (PFY09_04240): glycine cleavage system P protein (glycine dehydrogenase) [K00281; EC 1.4.4.2]
lpdA (PFY09_03615): dihydrolipoyl dehydrogenase [K00382; EC 1.8.1.4]
lpdA (PFY09_05245): dihydrolipoyl dehydrogenase [K00382; EC 1.8.1.4]
gcvH (PFY09_16165): glycine cleavage system H protein [K02437]

[Modules complete in this genome]
Glycine cleavage system (M00621)
